Tricin biosynthesis

Organism: Oryza sativa aus subgroup
Source: Plant Reactome R-OKA-9609573; GO: flavonoid biosynthetic process (GO:0009813)

Inferred computationally, by protein orthology, from the curated rice pathway; names of forms and residue numbers follow that pathway's proteins.

Parent pathway: Secondary metabolism

Steps (the source gives no order; links and order are inferred where one step's product is used by another):

Step 1. Desaturation of Naringenin
Inputs: naringenin + 2OG + O2
Outputs: apigenin + SUCCA + H2O + CO2
Takes place in: cytosol
Enzyme or catalyst: Os06t0102100-01, flavone synthase activity (EC 1.14.20.5)
Where:
  naringenin = (S)-naringenin
  2OG = 2-oxoglutarate(2-)
  SUCCA = succinate(2-)
Followed by: step 2

Step 2. Conversion of apigenein to luteolin
Inputs: NADPH + apigenin + O2
Outputs: H2O + luteolin + NADP+
Takes place in: cytosol

Step 3. Conversion of chrysoeriol to selgin
Inputs: Chrysoeriol + O2 + NADPH
Outputs: H2O + Selgin + NADP+
Takes place in: cytosol
Enzyme or catalyst: Os10t0317900-01 [endoplasmic reticulum membrane], flavonoid 3'-monooxygenase activity (EC 1.14.14.82)
Where:
  Chrysoeriol = 4',5,7-trihydroxy-3'-methoxyflavone
  Selgin = 3'-O-methyltricetin

Members (2): Os06t0102100-01, Os10t0317900-01